# Glycolysis / Gluconeogenesis - Lactobacillus paragasseri
KEGG pathway lpw00010
Organism: Lactobacillus paragasseri (Prokaryotes > Bacteria > Bacilli > Lactobacillus)
Genes are placed on KEGG's reference pathway by orthology. The organism may not use every step.
Class: Metabolism > Carbohydrate metabolism

Glycolysis is the process of converting glucose into pyruvate and generating small amounts of ATP (energy) and NADH (reducing power). It is a central pathway that produces important precursor metabolites: six-carbon compounds of glucose-6P and fructose-6P and three-carbon compounds of glycerone-P, glyceraldehyde-3P, glycerate-3P, phosphoenolpyruvate, and pyruvate. Acetyl-CoA, another important precursor metabolite, is produced by oxidative decarboxylation of pyruvate. When the enzyme genes of this pathway are examined in completely sequenced genomes, the reaction steps of three-carbon compounds from glycerone-P to pyruvate form a conserved core module, which is found in almost all organisms and which sometimes contains operon structures in bacterial genomes. Gluconeogenesis is a synthesis pathway of glucose from noncarbohydrate precursors. It is essentially a reversal of glycolysis with minor variations of alternative paths.

Glycolysis, core module involving three-carbon compounds (module M00002, complete in this genome)
(1) Glycerone phosphate <=> D-Glyceraldehyde 3-phosphate. D-Glyceraldehyde 3-phosphate <=> Glycerone phosphate (R01015, EC 5.3.1.1). Catalysed by triosephosphate isomerase (TIM): tpiA (LpgJCM5343_13050).
(2) D-Glyceraldehyde 3-phosphate <=> 3-Phospho-D-glyceroyl phosphate. D-Glyceraldehyde 3-phosphate + Orthophosphate + NAD+ <=> 3-Phospho-D-glyceroyl phosphate + NADH + H+ (R01061, EC 1.2.1.12). Catalysed by glyceraldehyde 3-phosphate dehydrogenase (phosphorylating): gapA (LpgJCM5343_13070).
(3) 3-Phospho-D-glyceroyl phosphate <=> 3-Phospho-D-glycerate. ATP + 3-Phospho-D-glycerate <=> ADP + 3-Phospho-D-glyceroyl phosphate (R01512, EC 2.7.2.3). Catalysed by phosphoglycerate kinase: pgk (LpgJCM5343_13060).
(4) 3-Phospho-D-glycerate <=> 2-Phospho-D-glycerate. 2-Phospho-D-glycerate <=> 3-Phospho-D-glycerate (R01518, EC 5.4.2.11). Catalysed by 2,3-bisphosphoglycerate-dependent phosphoglycerate mutase: gpmA (LpgJCM5343_01690), gpmA (LpgJCM5343_03270).
(5) 2-Phospho-D-glycerate <=> Phosphoenolpyruvate. 2-Phospho-D-glycerate <=> Phosphoenolpyruvate + H2O (R00658, EC 4.2.1.11). Catalysed by enolase 1/2/3: eno (LpgJCM5343_13040), eno (LpgJCM5343_07910).
(6) Phosphoenolpyruvate => Pyruvate. ATP + Pyruvate <=> ADP + Phosphoenolpyruvate (R00200, EC 2.7.1.40). Catalysed by pyruvate kinase: pykF (LpgJCM5343_10870).

Glycolysis (Embden-Meyerhof pathway), glucose => pyruvate (module M00001, partly present)
(1) alpha-D-Glucose => alpha-D-Glucose 6-phosphate. Reaction R01786 or R02189 or R09085. No gene is listed for this step.
(2) alpha-D-Glucose 6-phosphate <=> D-Fructose 6-phosphate (R13199, EC 5.3.1.9). Catalysed by glucose-6-phosphate isomerase: pgi (LpgJCM5343_12560).
(3) D-Fructose 6-phosphate => D-Fructose 1,6-bisphosphate. ATP + D-Fructose 6-phosphate <=> ADP + D-Fructose 1,6-bisphosphate (R00756, EC 2.7.1.11). Catalysed by 6-phosphofructokinase 1: pfkA (LpgJCM5343_10880).
(4) D-Fructose 1,6-bisphosphate <=> Glycerone phosphate + D-Glyceraldehyde 3-phosphate (R01068, EC 4.1.2.13). Catalysed by fructose-bisphosphate aldolase, class II: fba (LpgJCM5343_04580).
(5) Glycerone phosphate <=> D-Glyceraldehyde 3-phosphate. Reaction R01015 (tpiA), as in step 1 of module M00002.
(6) D-Glyceraldehyde 3-phosphate <=> 3-Phospho-D-glyceroyl phosphate. Reaction R01061 (gapA), as in step 2 of module M00002.
(7) 3-Phospho-D-glyceroyl phosphate <=> 3-Phospho-D-glycerate. Reaction R01512 (pgk), as in step 3 of module M00002.
(8) 3-Phospho-D-glycerate <=> 2-Phospho-D-glycerate. Reaction R01518 (gpmA), as in step 4 of module M00002.
(9) 2-Phospho-D-glycerate <=> Phosphoenolpyruvate. Reaction R00658 (eno), as in step 5 of module M00002.
(10) Phosphoenolpyruvate => Pyruvate. Reaction R00200 (pykF), as in step 6 of module M00002.

Further reactions
- Oxaloacetate => Phosphoenolpyruvate. ATP + Oxaloacetate <=> ADP + Phosphoenolpyruvate + CO2 (R00341, EC 4.1.1.49). Catalysed by phosphoenolpyruvate carboxykinase (ATP): pckA (LpgJCM5343_01540).
- alpha-D-Glucose <=> beta-D-Glucose (R01602, EC 5.1.3.3). Catalysed by aldose 1-epimerase: galM (LpgJCM5343_13180).
- alpha-D-Glucose 6-phosphate <=> beta-D-Glucose 6-phosphate (R02739, EC 5.3.1.9). Catalysed by glucose-6-phosphate isomerase: pgi.
- alpha-D-Glucose 6-phosphate <=> beta-D-Fructose 6-phosphate (R02740, EC 5.3.1.9). Catalysed by glucose-6-phosphate isomerase: pgi.
- (S)-Lactate <=> Pyruvate. (S)-Lactate + NAD+ <=> Pyruvate + NADH + H+ (R00703, EC 1.1.1.27). Catalysed by L-lactate dehydrogenase: ldh (LpgJCM5343_02660), LpgJCM5343_15200, ldh (LpgJCM5343_08030).
- Ethanol <=> Acetaldehyde. Ethanol + NAD+ <=> Acetaldehyde + NADH + H+ (R00754, EC 1.1.1.1). Catalysed by acetaldehyde dehydrogenase / alcohol dehydrogenase: adhE (LpgJCM5343_15380).
- D-Glucose 1-phosphate <=> alpha-D-Glucose 6-phosphate (R00959, EC 5.4.2.2). Catalysed by phosphoglucomutase: pgm (LpgJCM5343_13170).
- D-Glucose => alpha-D-Glucose 6-phosphate. Protein N(pi)-phospho-L-histidine + D-Glucose <=> Protein histidine + alpha-D-Glucose 6-phosphate (R02738, EC 2.7.1.199). Catalysed by sugar PTS system EIIA component: nagE (LpgJCM5343_08790), nagE (LpgJCM5343_15830); glucose PTS system EIICB or EIICBA component: LpgJCM5343_16210.
- Salicin => Salicin 6-phosphate. Protein N(pi)-phospho-L-histidine + Salicin <=> Protein histidine + Salicin 6-phosphate (R04394, EC 2.7.1.-). Catalysed by sugar PTS system EIIA component: nagE.
- Salicin 6-phosphate => beta-D-Glucose 6-phosphate. Salicin 6-phosphate + H2O <=> Salicyl alcohol + beta-D-Glucose 6-phosphate (R05134, EC 3.2.1.86). Catalysed by 6-phospho-beta-glucosidase: bglB (LpgJCM5343_01870), bglB (LpgJCM5343_01920), bglB (LpgJCM5343_01980), bglB (LpgJCM5343_05000), pbg (LpgJCM5343_16860), bglB (LpgJCM5343_16000).
- Arbutin => Arbutin 6-phosphate. Protein N(pi)-phospho-L-histidine + Arbutin <=> Protein histidine + Arbutin 6-phosphate (R05132, EC 2.7.1.-). Catalysed by sugar PTS system EIIA component: nagE.
- Arbutin 6-phosphate => beta-D-Glucose 6-phosphate. Arbutin 6-phosphate + H2O <=> Hydroquinone + beta-D-Glucose 6-phosphate (R05133, EC 3.2.1.86). Catalysed by 6-phospho-beta-glucosidase: bglB, pbg.

Compounds on the reference map, across all species
Pyruvate; Acetyl-CoA; D-Glucose; Acetate; Oxaloacetate; Thiamin diphosphate; Phosphoenolpyruvate; Acetaldehyde; D-Fructose 6-phosphate; D-Glucose 1-phosphate; Glycerone phosphate; D-Glyceraldehyde 3-phosphate; (S)-Lactate; 3-Phospho-D-glycerate; beta-D-Glucose; 3-Phospho-D-glyceroyl phosphate; alpha-D-Glucose; D-Fructose 1,6-bisphosphate; Ethanol; 2-Phospho-D-glycerate; alpha-D-Glucose 6-phosphate; 2,3-Bisphospho-D-glycerate; beta-D-Glucose 6-phosphate; Salicin; 2-(alpha-Hydroxyethyl)thiamine diphosphate; Arbutin; Arbutin 6-phosphate; Salicin 6-phosphate; Enzyme N6-(lipoyl)lysine; Enzyme N6-(dihydrolipoyl)lysine; [Dihydrolipoyllysine-residue acetyltransferase] S-acetyldihydrolipoyllysine

Modules complete in this genome
- Glycolysis, core module involving three-carbon compounds (M00002)

Related pathways
- Citrate cycle (TCA cycle); Pentose phosphate pathway; Starch and sucrose metabolism; Pyruvate metabolism; Propanoate metabolism
